Organism: Niastella koreensis GR20-10, genome GCF_000246855.1 (Bacteroidota); 7 of 12 orthologous groups of one pathway present.

- ribA, GTP cyclohydrolase II (COG0807; EC 3.5.4.25): NIAKO_RS01975 (WP_014216712.1, 400 aa)
- RibD1, Diaminohydroxyphosphoribosylaminopyrimidine deaminase (COG0117; EC 3.5.4.26): NIAKO_RS22405 (WP_242675521.1, 350 aa)
- RibD2, 5-amino-6-(5-phosphoribosylamino)uracil reductase (COG1985; EC 1.1.1.193): NIAKO_RS22405 (WP_242675521.1, 350 aa), NIAKO_RS23615 (WP_014220975.1, 236 aa)
- RibB, 3,4-dihydroxy-2-butanone 4-phosphate synthase (COG0108; EC 4.1.99.12): NIAKO_RS01975 (WP_014216712.1, 400 aa)
- RibE, 6,7-dimethyl-8-ribityllumazine synthase (COG0054; EC 2.5.1.78): NIAKO_RS09990 (WP_014218296.1, 167 aa)
- RibC, Riboflavin synthase (COG0307; EC 2.5.1.9): NIAKO_RS24275 (WP_014221098.1, 195 aa)
- RibF1, FAD synthase (COG0196; EC 2.7.7.2): NIAKO_RS04405 (WP_014217196.1, 324 aa)
Not found in this genome: gch3 (COG2429), ArfB (COG1402), RibCA (COG1731), RifK (COG1339), RibL (COG0615)

Pathway or system: Riboflavin/FAD biosynthesis.
